# Protein biosynthesis > organelle machinery > plastidial ribosome biogenesis > large ribosomal subunit proteome > component bL28c

Organism: Spirodela polyrhiza
Source: MapMan bin assignment (MapMan store resource 545)

Genes assigned to this bin (1):
- spipo1g0008200

Identifier: 17.6.2.2.24
Parent bin: Protein biosynthesis > organelle machinery > plastidial ribosome biogenesis > large ribosomal subunit proteome
